# Bacterial chemotaxis - Rickettsiales endosymbiont of Stachyamoeba lipophora
KEGG pathway ren02030
Organism: Rickettsiales endosymbiont of Stachyamoeba lipophora (Prokaryotes > Bacteria > Alphaproteobacteria > unclassified Rickettsiales)
The steps and any description are KEGG's general ones. This genome's genes are matched to them by orthology.
Class: Cellular Processes > Cell motility

Chemotaxis is the process by which cells sense chemical gradients in their environment and then move towards more favorable conditions. In chemotaxis, events at the receptors control autophosphorylation of the CheA histidine kinase, and the phosphohistidine is the substrate for the response regulator CheY, which catalyzes the transfer of the phosphoryl group to a conserved aspartate. The resulting CheY-P can interact with the switch mechanism in the motor. This interaction causes a change in behavior, such as in direction or speed of rotation of flagella.

[Interactions and regulation (reference wiring, genes placed by orthology)]
* fliN inhibits EF513_02435 [cheY] by dephosphorylation.
* EF513_02435 [cheY] acts indirectly on the complex of fliN + fliM + fliG.
* The complex of fliN + fliM + fliG acts indirectly on the complex of motA/EF513_01750 [motA] + EF513_02210 [motB].

[Genes]
* EF513_02435: response regulator [K03413]
* fliG (EF513_01320): flagellar motor switch protein FliG [K02410]
* fliM (EF513_03770): flagellar motor switch protein FliM [K02416]
* fliN (EF513_01755): flagellar motor switch protein FliN [K02417]
* motA (EF513_00930): flagellar motor stator protein MotA [K02556]
* EF513_01750: flagellar motor protein MotA [K02556]
* EF513_02210: chemotaxis protein MotB [K02557]
